One subsystem of EMBL GEMs Thermanaerovibrio velox DSM 12556, a genome-scale metabolic model of Thermanaerovibrio velox DSM 12556: 3 reactions.
The model file names no subsystems; reactions are grouped by the subsystem or pathway that their identifiers have in BiGG, VMH, KEGG or MetaCyc, so a group may be only a fragment of its pathway.

reaction | equation | compartment | EC | gene rule | PMID
2 Methylprop 2 enoyl CoA  2 Methylbut 2 enoyl CoA | H2O + Trans-2-Methylbut-2-enoyl-CoA ⇌ (S)-3-Hydroxy-2-methylbutyryl-CoA | cytosol | 4.2.1.17 | - | -
3 hydroxyacyl CoA dehydrogenase  2 Methylacetoacetyl CoA | NAD+ + (S)-3-Hydroxy-2-methylbutyryl-CoA ⇌ H+ + NADH + 2-Methyl-3-acetoacetyl-CoA | cytosol | 1.1.1.35 | - | -
2-Methylacetyl-CoA thiolase | CoA + 2-Methyl-3-acetoacetyl-CoA → Acetyl-CoA + Propanoyl-CoA | cytosol | 2.3.1.9 | - | -

Subsystem: Valine, leucine and isoleucine degradation